Archaeal ribosomal proteins in Maliibacterium massiliense Marseille-P3954

Genome GCF_900604345.1 (Clostridia); 2 of 33 orthologous groups present.

- Rpl7Ae, Ribosomal protein L7Ae (RNA K-turn-binding protein) (COG1358): ED704_RS00240 (WP_162990611.1, 111 aa), ED704_RS07175 (WP_122012787.1, 85 aa)
- RPL14A, Ribosomal protein L14E/L6E/L27E (COG2163): ED704_RS07320 (WP_122012816.1, 97 aa)
Not found in this genome: RPP1A (COG2058), RPL13 (COG4352), RPL15A (COG1632), RPL18A (COG1727), RPL19A (COG2147), RPL20A (COG2157), RPL21A (COG2139), RPL24A (COG2075), RPL30E (COG1911), RPL31A (COG2097), Rpl32e (COG1717), RPL34A (COG2174), Rpl35A (COG2451), RPL43A (COG1997), RPL37A (COG2126), RPL39 (COG2167), RPL40A (COG1552), RPL42A (COG1631), RPS3A (COG1890), RPS4A (COG1471), RPS6A (COG2125), RPS8A (COG2007), RPS17A (COG1383), RPS19A (COG2238), RPS24A (COG2004), RPS25 (COG4901), RPS26B (COG4830), RPS27ae (COG1998), RPS27A (COG2051), RPS28A (COG2053), RPS30 (COG4919)
